One subsystem of AGORA2 Roseomonas cervicalis ATCC 49957, a genome-scale metabolic model of Roseomonas cervicalis ATCC 49957, version 2.01: 15 reactions and 9 genes.

1. Cytosine Deaminase, EC 3.5.4.1
   cytosine + H2O + H+ => Ammonium + uracil  (cytosol)
   Genes: HMPREF0731_RS16525
   Rhea 20608; KEGG R00974; MetaNetX MNXR96927

2. Dihydropyrimidinase (5, 6-Dihydrouracil), EC 3.5.2.2
   5,6-dihydrouracil + H2O => N-carbamoyl-beta-alaninate + H+  (cytosol)
   Genes: HMPREF0731_RS01190
   Rhea 16124; KEGG R02269; MetaNetX MNXR97432

3. B-Ureidopropionase, EC 3.5.1.6
   N-carbamoyl-beta-alaninate + H2O + 2 H+ => beta-alanine + CO2 + Ammonium  (cytosol)
   Genes: HMPREF0731_RS01935 or HMPREF0731_RS03165 or HMPREF0731_RS00645
   KEGG R00905; MetaNetX MNXR96347

4. Dihydropyrimidinase (Dihydrothymine), EC 3.5.2.2
   5,6-dihydrothymine + H2O => 3-Ureidoisobutyrate + H+  (cytosol)
   Genes: HMPREF0731_RS01190
   MetaNetX MNXR97433

5. Beta-Ureidopropionase (D-3-Amino-Isobutanoate Forming)
   3-Ureidoisobutyrate + H2O + 2 H+ => D-3-Amino-isobutanoate + CO2 + Ammonium  (cytosol)
   Genes: HMPREF0731_RS00645 or HMPREF0731_RS03165 or HMPREF0731_RS01935
   MetaNetX MNXR96346

6. DUTP Diphosphatase, EC 3.6.1.-, 3.6.1.23, 3.6.1.9
   dUTP + H2O => dUMP + H+ + Diphosphate  (cytosol)
   Genes: HMPREF0731_RS11550
   Rhea 10251; KEGG R02100; MetaNetX MNXR97822

7. 5-Nucleotidase (dUMP), EC 3.1.3.5, 3.1.3.89
   dUMP + H2O => Deoxyuridine + phosphate  (cytosol)
   Genes: HMPREF0731_RS20555
   Rhea 29358; KEGG R02102; MetaNetX MNXR102028

8. 5-Methylcytosine aminohydrolase, EC 3.5.4.1
   5-Methylcytosine + H2O + H+ => Ammonium + Thymine  (cytosol)
   Genes: HMPREF0731_RS16525
   MetaNetX MNXR83288

9. 5-Nucleotidase (dCMP), EC 3.1.3.5, 3.1.3.89
   dCMP + H2O => Deoxycytidine + phosphate  (cytosol)
   Genes: HMPREF0731_RS20555
   Rhea 29366; KEGG R01664; MetaNetX MNXR102033

10. Deoxycytidine Deaminase, EC 3.5.4.5
   Deoxycytidine + H2O + H+ => Deoxyuridine + Ammonium  (cytosol)
   Genes: HMPREF0731_RS16875
   Rhea 13436; KEGG R02485; MetaNetX MNXR97207

11. 5-Nucleotidase (CMP), EC 3.1.3.5, 3.1.3.91
   CMP + H2O => Cytidine + phosphate  (cytosol)
   Genes: HMPREF0731_RS20555
   Rhea 29370; KEGG R00511; MetaNetX MNXR102034

12. Cytidine Deaminase, EC 3.5.4.5
   Cytidine + H2O + H+ => Ammonium + Uridine  (cytosol)
   Genes: HMPREF0731_RS16875
   Rhea 16072; KEGG R01878; MetaNetX MNXR97039

13. 5-Nucleotidase (dTMP), EC 3.1.3.35, 3.1.3.5, 3.1.3.89
   dTMP + H2O => phosphate + Thymidine  (cytosol)
   Genes: HMPREF0731_RS20555
   Rhea 11083; KEGG R01569; MetaNetX MNXR102035

14. P1,P4-Bis(5-nucleosyl)-tetraphosphate nucleotidohydrolase, EC 3.6.1.17
   H2O + P1,P4-Bis(5-uridyl) tetraphosphate; UppppU <=> 2 H+ + UMP + UTP  (cytosol)
   Genes: HMPREF0731_RS11530
   MetaNetX MNXR73713

15. 5-Nucleotidase (UMP), EC 3.1.3.5
   H2O + UMP => phosphate + Uridine  (cytosol)
   Genes: HMPREF0731_RS20555
   Rhea 29362; KEGG R00963; MetaNetX MNXR102032

Genes: HMPREF0731_RS00645, HMPREF0731_RS03165, HMPREF0731_RS01935, HMPREF0731_RS16525, HMPREF0731_RS16875, HMPREF0731_RS01190, HMPREF0731_RS11550, HMPREF0731_RS20555, HMPREF0731_RS11530

Subsystem: Pyrimidine catabolism